Hypericibacter-adhaerens (paromita98/RECONSTRUCTION-OF-GENOME-SCALE-METABOLIC-MODEL): beta-alanine biosynthesis I
Organism: Hypericibacter adhaerens
7 reactions and 34 genes.

1. Putrescine:oxygen oxidoreductase (deaminating) (rxn00852_c0), EC 1.4.3.22
   H2O + O2 + Putrescine => H2O2 + NH3 + 4-Aminobutanal  (cytosol)
   KEGG R01151; MetaNetX MNXR103334

2. 1H-Imidazole-4-ethanamine:oxygen oxidoreductase (deaminating) (copper-containing) (rxn01550_c0), EC 1.4.3.22
   H2O + O2 + Histamine => H2O2 + NH3 + Imidazole acetaldehyde  (cytosol)
   KEGG R02150; MetaNetX MNXR95850

3. Tryptamine:oxygen oxidoreductase(deaminating)(flavin-containing) (rxn01564_c0), EC 1.4.3.4, 1.4.3.9
   H2O + O2 + Tryptamine => H2O2 + NH3 + Indoleacetaldehyde  (cytosol)
   KEGG R02173; MetaNetX MNXR104952

4. p-cumic alcohol:NAD+ oxidoreductase (rxn01867_c0), EC 1.2.1.8
   H2O + Betaine aldehyde + NAD => 2 H+ + NADH + BET  (cytosol)
   Genes: NZ_CP042582_1_1089414_1090823 or NZ_CP042582_1_1413694_1412096 or NZ_CP042582_1_1453657_1452206 or NZ_CP042582_1_1775214_1776785 or NZ_CP042582_1_1793928_1795355 or NZ_CP042582_1_1814470_1816086 or NZ_CP042582_1_1991479_1992948 or NZ_CP042582_1_2165644_2167269 or NZ_CP042582_1_2425901_2427379 or NZ_CP042582_1_2951453_2950017 or NZ_CP042582_1_2959219_2960829 or NZ_CP042582_1_2965635_2967062 or NZ_CP042582_1_3060313_3058838 or NZ_CP042582_1_3068223_3069833 or NZ_CP042582_1_3361467_3360052 or NZ_CP042582_1_3796769_3798379 or NZ_CP042582_1_4032008_4030599 or NZ_CP042582_1_4076537_4075089 or NZ_CP042582_1_4292156_4290645 or NZ_CP042582_1_4611159_4609540 or NZ_CP042582_1_4783377_4784972 or NZ_CP042582_1_5062143_5063585 or NZ_CP042582_1_5103618_5102005 or NZ_CP042582_1_5118414_5119880 or NZ_CP042582_1_5119920_5121512 or NZ_CP042582_1_5321901_5320552 or NZ_CP042582_1_5355824_5357293 or NZ_CP042582_1_5752021_5750396 or NZ_CP042582_1_5757628_5759265 or NZ_CP042582_1_714560_713142 or NZ_CP042582_1_716219_714801 or NZ_CP042582_1_722158_720719 or NZ_CP042582_1_869688_871274 or NZ_CP042582_1_957143_958567
   KEGG R02565; MetaNetX MNXR96237

5. p-Cumic alcohol:NADP+ oxidoreductase (rxn01868_c0), EC 1.2.1.8
   H2O + Betaine aldehyde + NADP <=> 2 H+ + NADPH + BET  (cytosol)
   Genes: NZ_CP042582_1_1089414_1090823 or NZ_CP042582_1_1413694_1412096 or NZ_CP042582_1_1453657_1452206 or NZ_CP042582_1_1775214_1776785 or NZ_CP042582_1_1793928_1795355 or NZ_CP042582_1_1814470_1816086 or NZ_CP042582_1_1991479_1992948 or NZ_CP042582_1_2165644_2167269 or NZ_CP042582_1_2425901_2427379 or NZ_CP042582_1_2951453_2950017 or NZ_CP042582_1_2959219_2960829 or NZ_CP042582_1_2965635_2967062 or NZ_CP042582_1_3060313_3058838 or NZ_CP042582_1_3068223_3069833 or NZ_CP042582_1_3361467_3360052 or NZ_CP042582_1_3796769_3798379 or NZ_CP042582_1_4032008_4030599 or NZ_CP042582_1_4076537_4075089 or NZ_CP042582_1_4292156_4290645 or NZ_CP042582_1_4611159_4609540 or NZ_CP042582_1_4783377_4784972 or NZ_CP042582_1_5062143_5063585 or NZ_CP042582_1_5103618_5102005 or NZ_CP042582_1_5118414_5119880 or NZ_CP042582_1_5119920_5121512 or NZ_CP042582_1_5321901_5320552 or NZ_CP042582_1_5355824_5357293 or NZ_CP042582_1_5752021_5750396 or NZ_CP042582_1_5757628_5759265 or NZ_CP042582_1_714560_713142 or NZ_CP042582_1_716219_714801 or NZ_CP042582_1_722158_720719 or NZ_CP042582_1_869688_871274 or NZ_CP042582_1_957143_958567
   KEGG R02566; MetaNetX MNXR96238

6. primary-amine oxidase (rxn02250_c0), EC 1.4.3.22
   H2O + O2 + 1,3-Propanediamine => H2O2 + NH3 + 3-Aminopropanal  (cytosol)
   KEGG R03139; MetaNetX MNXR107977

7. rxn03639 (rxn03639_c0), EC 1.4.3.22
   H2O + O2 + N-Methylputrescine => H2O2 + NH3 + 4-Methylaminobutanal  (cytosol)
   KEGG R05334; MetaNetX MNXR109492